# Pinene, camphor and geraniol degradation - Pseudohalocynthiibacter aestuariivivens
KEGG pathway paed00907
Organism: Pseudohalocynthiibacter aestuariivivens (Prokaryotes > Bacteria > Alphaproteobacteria > Pseudohalocynthiibacter)
Projected from a reference pathway through KEGG orthologs, so not all of it need apply to this organism.
Class: Metabolism > Metabolism of terpenoids and polyketides

[Reactions]
  3-Hydroxy-3-(4-methylpent-3-en-1-yl)glutaryl-CoA => 7-Methyl-3-oxo-6-octenoyl-CoA. 3-Hydroxy-3-(4-methylpent-3-en-1-yl)glutaryl-CoA <=> 7-Methyl-3-oxo-6-octenoyl-CoA + Acetate (R08090, EC 4.1.3.4). Catalysed by hydroxymethylglutaryl-CoA lyase: G5B38_00435, G5B38_12375.
  (2E)-5-Methylhexa-2,4-dienoyl-CoA => 3-Hydroxy-5-methylhex-4-enoyl-CoA. (2E)-5-Methylhexa-2,4-dienoyl-CoA + H2O <=> 3-Hydroxy-5-methylhex-4-enoyl-CoA (R08093, EC 4.2.1.17). Catalysed by 3-hydroxyacyl-CoA dehydrogenase / enoyl-CoA hydratase / 3-hydroxybutyryl-CoA epimerase: G5B38_06060, G5B38_14890.
  3-Hydroxy-5-methylhex-4-enoyl-CoA => 5-Methyl-3-oxo-4-hexenoyl-CoA. 3-Hydroxy-5-methylhex-4-enoyl-CoA + NAD+ <=> 5-Methyl-3-oxo-4-hexenoyl-CoA + NADH + H+ (R08094, EC 1.1.1.35). Catalysed by 3-hydroxyacyl-CoA dehydrogenase / enoyl-CoA hydratase / 3-hydroxybutyryl-CoA epimerase: G5B38_06060, G5B38_14890.
  cis-2-Methyl-5-isopropylhexa-2,5-dienoyl-CoA => 3-Hydroxy-2,6-dimethyl-5-methylene-heptanoyl-CoA. cis-2-Methyl-5-isopropylhexa-2,5-dienoyl-CoA + H2O <=> 3-Hydroxy-2,6-dimethyl-5-methylene-heptanoyl-CoA (R06411, EC 4.2.1.17). Catalysed by 3-hydroxyacyl-CoA dehydrogenase / enoyl-CoA hydratase / 3-hydroxybutyryl-CoA epimerase: G5B38_06060, G5B38_14890.
  trans-2-Methyl-5-isopropylhexa-2,5-dienoyl-CoA => 3-Hydroxy-2,6-dimethyl-5-methylene-heptanoyl-CoA. trans-2-Methyl-5-isopropylhexa-2,5-dienoyl-CoA + H2O <=> 3-Hydroxy-2,6-dimethyl-5-methylene-heptanoyl-CoA (R06412, EC 4.2.1.17). Catalysed by 3-hydroxyacyl-CoA dehydrogenase / enoyl-CoA hydratase / 3-hydroxybutyryl-CoA epimerase: G5B38_06060, G5B38_14890.
